Organism: Paenibacillus tianmuensis. Proteins placed by automatic annotation (unreviewed entries).

Sub-pathway: 7,8-diaminononanoate from 8-amino-7-oxononanoate (SAM route)
Step 1 of 1: adenosylmethionine--8-amino-7-oxononanoate transaminase (EC 2.6.1.62). Genes: bioA (SAMN04487970_100633, A0A1G4Q9S0)
  (8S)-8-amino-7-oxononanoate + S-adenosyl-L-methionine = S-adenosyl-4-methylsulfanyl-2-oxobutanoate + (7R,8S)-7,8-diammoniononanoate [RHEA:16861]

Sub-pathway: biotin from 7,8-diaminononanoate
Step 1 of 2: dethiobiotin synthase (EC 6.3.3.3). Genes: bioD (SAMN04487970_100632, A0A1G4QAE8)
  (7R,8S)-7,8-diammoniononanoate + CO2 + ATP = (4R,5S)-dethiobiotin + ADP + phosphate + 3 H(+) [RHEA:15805]
  (7R,8S)-8-amino-7-(carboxyamino)nonanoate + ATP = (4R,5S)-dethiobiotin + ADP + phosphate + H(+) [RHEA:63684]
Step 2 of 2: biotin synthase (EC 2.8.1.6). Genes: bioB (SAMN04487970_100631, A0A1G4QA17)
  (4R,5S)-dethiobiotin + (sulfur carrier)-SH + 2 reduced [2Fe-2S]-[ferredoxin] + 2 S-adenosyl-L-methionine = (sulfur carrier)-H + biotin + 2 5'-deoxyadenosine + 2 L-methionine + 2 oxidized [2Fe-2S]-[ferredoxin] [RHEA:22060]

Not placed at a step:
Member: malonyl-[acyl-carrier protein] O-methyltransferase (EC 2.1.1.197). Genes: bioC (SAMN04487970_100628, A0A1G4QAB0)
  malonyl-[ACP] + S-adenosyl-L-methionine = malonyl-[ACP] methyl ester + S-adenosyl-L-homocysteine [RHEA:17105]
Member: 8-amino-7-oxononanoate synthase (EC 2.3.1.47). Genes: SAMN04487970_100262 (A0A1G4PDN1), SAMN04487970_100630 (A0A1G4QAX1)
  6-carboxyhexanoyl-[ACP] + L-alanine + H(+) = (8S)-8-amino-7-oxononanoate + holo-[ACP] + CO2 [RHEA:42288]

Pathway: biotin biosynthesis (cofactor biosynthesis) in Paenibacillus tianmuensis.
